L-homocysteine biosynthesis in Hippea maritima DSM 10411

Class: Amino-acid biosynthesis. Proteins placed by automatic annotation (unreviewed entries).

Sub-pathway: L-homocysteine from S-adenosyl-L-homocysteine
Step 1 of 1: adenosylhomocysteinase (EC 3.13.2.1). Genes: ahcY (Hipma_0900, F2LVT6)
  S-adenosyl-L-homocysteine + H2O = L-homocysteine + adenosine [RHEA:21708]
